# Phosphotransferase system (PTS) - Corynebacterium epidermidicanis
KEGG pathway cei02060
Organism: Corynebacterium epidermidicanis (Prokaryotes > Bacteria > Actinomycetota > Corynebacterium)
The steps and any description are KEGG's general ones. This genome's genes are matched to them by orthology.
Class: Environmental Information Processing > Membrane transport

## Interactions and regulation (reference wiring, genes placed by orthology)
  CEPID_07390 [ptsI] activates CEPID_07410 [ptsH] by phosphorylation.
  CEPID_07410 [ptsH] activates ptsG by phosphorylation.
  ptsG is linked to Arbutin 6-phosphate/Salicin 6-phosphate (relation type not given).
  CEPID_07410 [ptsH] activates ptsF by phosphorylation.
  CEPID_07385 [fruK]/CEPID_07400 [fruK] is linked to beta-D-Fructose 1,6-bisphosphate (relation type not given).
  Arbutin/Salicin is linked to ptsG (relation type not given).

## Genes
  CEPID_07390: phosphoenolpyruvate-protein phosphotransferase [K08483; EC 2.7.3.9]
  CEPID_07410: phosphotransferase system HPr (HPr) family protein [K02784]
  ptsG (CEPID_10755): PTS system glucose-specific transporter subunit IIABC [K02757; EC 2.7.1.-]
  ptsF (CEPID_07405): fructose specific PTS system component [K02770; EC 2.7.1.202]
  CEPID_07385: fructose-1-phosphate kinase/fructose-6-phosphate kinase [K00882; EC 2.7.1.56]
  CEPID_07400: hexose kinase, 1-phosphofructokinase family [K00882; EC 2.7.1.56]
